Clusters of the STRING functional association network
Organism: Felis catus

SUMO is conjugated to E1 (UBA2:SAE1), and SUMO ligase complex: RANGAP1, LOC101086141, SAE1, UBE2I, M3WWP0_FELCA, UBA2, KCTD2, RANBP2, SUMO2, SUMO1
SUMO ligase complex, and Small ubiquitin-related modifier 1, Ubl domain: RANGAP1, UBE2I, M3WWP0_FELCA, RANBP2, SUMO1
Tubulin/FtsZ-like, C-terminal domain: STMN4, TUBB2A, TUBB, TUBA4A, ENSFCAP00000043103
Mixed, incl. Piercer of microtubule wall 1/2, and Outer dynein arm docking complex: ARMC3, C4orf47, C9orf116, IQUB, EFCAB1
Tubulin, and EB1, C-terminal: TUBAL3, LOC101090556, TUBB1, M3W868_FELCA, MAPRE1, SLAIN2, LOC101099268, MTUS2, TUBE1, CKAP5, MARVELD2, TUBB6, MAPRE3, MAPRE2, TUBA8, TUBA4B
Tubulin/FtsZ-like, C-terminal domain: TUBAL3, LOC101090556, TUBB1, MARVELD2, TUBB6, TUBA8
EB1, C-terminal, and SLAIN motif-containing family: MAPRE1, SLAIN2, MTUS2, CKAP5, MAPRE3, MAPRE2
SUMO activating enzyme complex, and Small ubiquitin-related modifier 1, Ubl domain: LOC101086141, SAE1, UBA2, KCTD2, SUMO2
Mostly uncharacterized, incl. Protein FAM81, and Glutamate-rich protein 2: DRC3, CFAP70, DNAH10, IQCG, ZSWIM2, FBXO36, FAM81B, CCDC81, SAXO2, ADAD1, CFAP57, RSPH14, ANKEF1, DLEC1, ODF3B, CFAP99, TSNAXIP1, LRRC46, WDR38, ENSFCAP00000053231, CCDC146, CFAP161
Mostly uncharacterized, incl. Stabilizer of axonemal microtubules 1/2, and SWIM zinc finger: DRC3, CFAP70, DNAH10, ZSWIM2, FBXO36, CCDC81, SAXO2, ADAD1, CFAP57, ANKEF1, DLEC1, CFAP99, TSNAXIP1, LRRC46, CCDC146, CFAP161
Mixed, incl. Stabilizer of axonemal microtubules 1/2, and SWIM zinc finger: CFAP70, ZSWIM2, SAXO2, DLEC1, LRRC46, CCDC146, CFAP161
Mixed, incl. Dynein heavy chain, tail, and A Receptor for Ubiquitination Targets: DRC3, DNAH10, FBXO36, ANKEF1, CFAP99
Mixed, incl. Protein FAM81, and Glutamate-rich protein 2: IQCG, FAM81B, RSPH14, ODF3B, WDR38, ENSFCAP00000053231
Mixed, incl. Intraciliary transport particle, and BBSome: IFT88, DNAJC7, WDR17, WDFY1, FUZ, IFT80, REM2, WDPCP, IFT20, BBS2, SLC27A6, KLHL41, IFT140, TTC8, SLC27A2, IFT27, IFT52, TTC9C, IFT74, IFT57, TRIP11, LOC101099822, LOC101099574, BBS7, IFT81, BBS5, INTU, WDR35, BBS4, IFT122, KIF9, IFT172, TTC32, BBS9, TTC24, ENSFCAP00000040695, IFT22, WDR19, TTC26, LOC101100156, BBIP1, TRAF3IP1, IFT46, TOMM34, CPLANE2, FAM220A, IFT43, CFAP97D1, CLUAP1, TTC21B, BBS1
Intraciliary transport particle, and BBSome: IFT88, WDR17, WDFY1, IFT80, IFT20, BBS2, SLC27A6, KLHL41, IFT140, TTC8, SLC27A2, IFT27, IFT52, IFT74, IFT57, TRIP11, LOC101099822, LOC101099574, BBS7, IFT81, BBS5, WDR35, BBS4, IFT122, IFT172, TTC32, BBS9, TTC24, ENSFCAP00000040695, IFT22, WDR19, TTC26, LOC101100156, BBIP1, TRAF3IP1, IFT46, IFT43, CFAP97D1, CLUAP1, TTC21B, BBS1
Intraciliary transport particle: IFT88, WDR17, WDFY1, IFT80, IFT20, IFT140, IFT27, IFT52, IFT74, IFT57, TRIP11, LOC101099822, LOC101099574, IFT81, WDR35, IFT122, IFT172, IFT22, WDR19, TTC26, TRAF3IP1, IFT46, IFT43, CFAP97D1, CLUAP1, TTC21B
Intraciliary transport particle: IFT88, IFT80, IFT140, IFT27, IFT52, IFT74, IFT57, LOC101099822, LOC101099574, IFT81, WDR35, IFT122, IFT172, IFT22, WDR19, TTC26, TRAF3IP1, IFT46, IFT43, CLUAP1, TTC21B
Intraciliary transport particle B: IFT88, IFT80, IFT27, IFT52, IFT74, IFT57, IFT81, IFT172, TRAF3IP1, IFT46, CLUAP1
Intraciliary transport particle B: IFT88, IFT80, IFT52, IFT57, IFT172
Intraciliary transport particle A: IFT140, WDR35, IFT122, WDR19, TTC21B
BBSome, and Very long-chain fatty acid-CoA ligase activity: BBS2, SLC27A6, KLHL41, TTC8, SLC27A2, BBS7, BBS5, BBS4, TTC32, BBS9, TTC24, ENSFCAP00000040695, LOC101100156, BBIP1, BBS1
BBSome: BBS2, KLHL41, TTC8, BBS7, BBS5, BBS4, BBS9, ENSFCAP00000040695, BBIP1, BBS1
Ulp1 protease family, C-terminal catalytic domain, and Rad60/SUMO-like domain: SENP7, M3X389_FELCA, ENSFCAP00000034943, SENP1, PIAS1
BBSome: BBS2, BBS7, BBS4, BBS9, BBS1
Mixed, incl. Tongue morphogenesis, and Sigma-54 interaction domain, ATP-binding site 1: FUZ, REM2, WDPCP, INTU, KIF9, CPLANE2
Mixed, incl. MKS complex, and Anchoring of the basal body to the plasma membrane: TULP3, TMEM237, NPHP4, ANKS6, PKHD1, TCTN1, TMEM216, MKS1, TMEM67, TCTN2, TMEM231, TCTN3, NEK9, NEK8, ARL13B, PKD2, GPR161, AWAT1, INVS, TMEM107, SDCCAG8, B9D1, AHI1, PDE6D, B9D2, NPHP1, NEK7, TMEM17, OFD1, CC2D2A, NPHP3, NEK6, GPM6B, ANKS3, ENSFCAP00000054521, AHI1-2, RPGRIP1L, EEF2KMT, PKD1, OFD1-2, RCC1L, INPP5E, CC2D2B
Mixed, incl. MKS complex, and ARL13B-mediated ciliary trafficking of INPP5E: TULP3, TMEM237, NPHP4, TCTN1, TMEM216, MKS1, TMEM67, TCTN2, TMEM231, TCTN3, ARL13B, GPR161, AWAT1, TMEM107, SDCCAG8, B9D1, AHI1, PDE6D, B9D2, NPHP1, TMEM17, OFD1, CC2D2A, GPM6B, ENSFCAP00000054521, AHI1-2, RPGRIP1L, EEF2KMT, OFD1-2, INPP5E, CC2D2B
Mixed, incl. MKS complex, and ARL13B-mediated ciliary trafficking of INPP5E: TULP3, TMEM237, NPHP4, TCTN1, TMEM216, MKS1, TMEM67, TCTN2, TMEM231, TCTN3, ARL13B, GPR161, TMEM107, B9D1, AHI1, PDE6D, B9D2, NPHP1, TMEM17, CC2D2A, ENSFCAP00000054521, AHI1-2, RPGRIP1L, EEF2KMT, INPP5E, CC2D2B
MKS complex, and Pronephros morphogenesis: TMEM237, NPHP4, TCTN1, TMEM216, MKS1, TMEM67, TCTN2, TMEM231, TCTN3, B9D1, AHI1, B9D2, NPHP1, TMEM17, CC2D2A, ENSFCAP00000054521, AHI1-2, RPGRIP1L
MKS complex, and Pronephros morphogenesis: TCTN1, TMEM216, MKS1, TMEM67, TCTN2, TCTN3, B9D1, AHI1, B9D2, CC2D2A, ENSFCAP00000054521, AHI1-2
MKS complex: TCTN1, MKS1, TMEM67, B9D1, B9D2, CC2D2A
Mixed, incl. MKS complex, and RPGRIP1 family: TMEM237, NPHP4, TMEM231, NPHP1, TMEM17, RPGRIP1L
ARL13B-mediated ciliary trafficking of INPP5E, and Negative regulation of smoothened signaling pathway involved in dorsal/ventral neural tube patterning: TULP3, ARL13B, GPR161, PDE6D, INPP5E
Mixed, incl. Regulation of serotonin uptake, and Wax biosynthesis: AWAT1, SDCCAG8, OFD1, GPM6B, OFD1-2
Mixed, incl. Ciliary inversin compartment, and Polycystin complex: ANKS6, PKHD1, NEK9, NEK8, PKD2, INVS, NEK7, NPHP3, NEK6, ANKS3, PKD1, RCC1L
Ciliary inversin compartment, and Molting cycle process: ANKS6, NEK8, INVS, NPHP3, ANKS3
Ulp1 protease family, C-terminal catalytic domain, and Ubiquitin family: SENP5, SENP6, ENSFCAP00000039419, SENP2, LOC101083390
Mixed, incl. Centriole replication, and Ciliary transition fiber: SCLT1, SAXO1, CENPJ, CEP63, POC1B, RTTN, CETN1, POC5, KIF24, CEP104, CCDC68, STIL, WDR62, CEP89, POC1A, SASS6, NIN, CEP128, FBF1, CEP83, FOPNL, CCP110, PPP1R35, CEP19, PLK4, CEP152, FGFR1OP, CEP192, CNTRL, CEP120, CEP135, CEP97, CEP350, CEP162
Centriole replication, and Positive regulation of centriole replication: SAXO1, CENPJ, CEP63, POC1B, RTTN, CETN1, POC5, STIL, WDR62, POC1A, SASS6, PPP1R35, PLK4, CEP152, CEP192, CEP120, CEP135, CEP162
Procentriole replication complex, and Centriole replication: CENPJ, CEP63, POC1B, CETN1, POC5, STIL, WDR62, POC1A, SASS6, PLK4, CEP152, CEP192, CEP135
